Flagellar assembly - Pseudomonas knackmussii
KEGG pathway pkc02040
Organism: Pseudomonas knackmussii (Prokaryotes > Bacteria > other Gammaproteobacteria > Pseudomonas)
Derived from the reference map by orthology, which does not show that the pathway is active here.
Class: Cellular Processes > Cell motility

## Genes
PKB_1657: Conserved hypothetical protein [K02408]
PKB_2514: hypothetical protein [K02408]
flif1 (PKB_1658): Flagellar M-ring protein [K02409]
flif3 (PKB_2515): flagellar MS-ring protein [K02409]
fliG (PKB_1659): Flagellar motor switch protein FliG [K02410]
PKB_2516: flagellar motor switch protein FliG [K02410]
flih1 (PKB_1660): flagellar assembly protein H [K02411]
flih3 (PKB_2517): flagellar assembly protein H [K02411]
flii1 (PKB_1661): Flagellum-specific ATP synthase [K02412; EC 7.4.2.8]
flii3 (PKB_2518): Flagellum-specific ATP synthase [K02412; EC 7.4.2.8]
PKB_1662: Conserved hypothetical protein [K02413]
PKB_3942: putative flagellar hook-length control protein FliK [K02414]
LafE (PKB_2534): Putative DNA helicase [K02414]
PKB_0340: Conserved hypothetical secreted protein [K02415]
fliL (PKB_3941): flagellar basal body-associated protein FliL [K02415]
lafL (PKB_2535): Flagellar protein lafL [K02415]
fliM (PKB_3940): Flagellar motor switch protein FliM [K02416]
PKB_2512: surface presentation of antigens (SpoA) protein [K02416]
fliN (PKB_3939): Flagellar motor switch protein FliN [K02417]
PKB_2511: hypothetical protein [K02417]
PKB_3938: hypothetical secreted protein [K02418]
flip3 (PKB_3937): Flagellar biosynthetic protein fliP [K02419]
flip1 (PKB_2510): Flagellar biosynthetic protein fliP [K02419]
PKB_3936: hypothetical membrane protein [K02420]
PKB_2509: hypothetical protein [K02420]
PKB_3935: flagellar biosynthetic protein FliR [K02421]
PKB_2508: flagellar biosynthetic protein FliR [K02421]
flhA (PKB_1680): Flagellar biosynthesis protein flhA [K02400]
fhiA (PKB_2506): Putative protein fhiA [K02400]
flhb3 (PKB_3934): Flagellar biosynthetic protein flhB [K02401]
flhb1 (PKB_2507): flagellar biosynthesis protein FlhB [K02401]
flga3 (PKB_2547): Putative flagellar basal body P-ring biosynthesis protein FlgA [K02386]
flga1 (PKB_1633): flagellar basal body P-ring biosynthesis protein FlgA [K02386]
flgb3 (PKB_2548): Flagellar basal-body rod protein flgB [K02387]
flgb1 (PKB_1636): flagellar basal-body rod protein FlgB [K02387]
flgc3 (PKB_2549): Flagellar basal-body rod protein flgC [K02388]
flgc1 (PKB_1637): flagellar basal body rod protein FlgC [K02388]
flgd3 (PKB_2550): Basal-body rod modification protein flgD [K02389]
flgd1 (PKB_1638): basal-body rod modification protein FlgD [K02389]
lfgE (PKB_2551): Flagellar hook protein FlgE [K02390]
flgE (PKB_1639): flagellar hook protein FlgE [K02390]
flgF (PKB_2552): Flagellar basal-body rod protein flgG [K02391]
flgF-2 (PKB_1640): flagellar basal body rod protein FlgF [K02391]
flgg3 (PKB_2553): Flagellar basal-body rod protein flgG [K02392]
flgg1 (PKB_1641): Flagellar basal-body rod protein flgG [K02392]
flgh3 (PKB_2554): Flagellar L-ring protein 2 [K02393]
flgh1 (PKB_1642): Flagellar L-ring protein [K02393]
flgi3 (PKB_2555): Flagellar P-ring protein [K02394]
flgi1 (PKB_1643): Flagellar P-ring protein [K02394]
flgJ (PKB_1644): Peptidoglycan hydrolase flgJ [K02395]
flgk3 (PKB_2557): Flagellar hook-associated protein 1 [K02396]
flgk1 (PKB_1645): Flagellar hook-associated protein 1 [K02396]
lfgL (PKB_2558): Flagellar hook-associated protein 3 [K02397]
flaB (PKB_1646): Flagellin B;Flagellin N [K02397]
PKB_1444: hypothetical protein [K21218]
lafA (PKB_2541): Flagellar filament 33 kDa core protein [K02406]
fliC (PKB_1649): A-type flagellin [K02406]
fliD (PKB_1651): flagellar cap protein FliD [K02407]
PKB_2531: flagellar hook-associated 2 domain-containing protein [K02407]
PKB_1652: Conserved hypothetical protein [K02422]
lafC (PKB_2532): Flagellar protein fliS [K02422]
PKB_1653: hypothetical protein [K02423]
motC (PKB_1688): flagellar motor protein [K02556]
lafT (PKB_2537): Chemotaxis protein lafT [K02556]
motA (PKB_5266): Motility protein A [K02556]
motD (PKB_1689): flagellar motor protein MotD [K02557]
lafU (PKB_2538): Chemotaxis protein lafU [K02557]
motB (PKB_5265): flagellar motor protein MotB [K02557]
PKB_1632: hypothetical protein [K02398]
PKB_2520: hypothetical protein [K02398]
PKB_1631: Conserved hypothetical protein [K02399]
PKB_2521: hypothetical protein [K02399]
fliY (PKB_1552): Cystine-binding periplasmic protein [K02424]
rpoD (PKB_0529): RNA polymerase sigma factor rpoD [K03086]
PKB_1654: transcriptional regulator FleQ [K10941]
rpoN (PKB_4572): RNA polymerase sigma-54 factor [K03092]
flbD (PKB_1656): Transcriptional regulatory protein flbD [K10943]
PKB_2513: two component, sigma54 specific, Fis family transcriptional regulator [K10943]
fliA (PKB_1683): RNA polymerase sigma factor for flagellar operon [K02405]
lafS (PKB_2536): RNA polymerase sigma factor rpoD [K02405]

## Related pathways
Bacterial chemotaxis; Bacterial secretion system
